L-alanine degradation via transaminase pathway in Candida viswanathii

Class: Amino-acid degradation. Proteins placed by automatic annotation (unreviewed entries).

Other members. Genes: ALT1_1 (Cantr_06343, A0A367XX61), ALT1_0 (Cantr_00152, A0A367YEL9)
